Protoporphyrin-IX biosynthesis in Allolucifera butyrica

Class: Porphyrin-containing compound metabolism. Proteins placed by automatic annotation (unreviewed entries).

Sub-pathway: 5-aminolevulinate from L-glutamyl-tRNA(Glu)
Step 1 of 2: glutamyl-tRNA reductase (EC 1.2.1.70). Genes: hemA (LUCI_4117, A0A498R7Z0)
  (S)-4-amino-5-oxopentanoate + tRNA(Glu) + NADP(+) = L-glutamyl-tRNA(Glu) + NADPH + H(+) [RHEA:12344]
Step 2 of 2: glutamate-1-semialdehyde 2,1-aminomutase (EC 5.4.3.8). Genes: hemL (LUCI_4113, A0A498RFF8)
  (S)-4-amino-5-oxopentanoate = 5-aminolevulinate [RHEA:14265]

Sub-pathway: coproporphyrinogen-III from 5-aminolevulinate
Step 1 of 4: porphobilinogen synthase (EC 4.2.1.24). Genes: LUCI_4114 (A0A498RFG7)
  2 5-aminolevulinate = porphobilinogen + 2 H2O + H(+) [RHEA:24064]
